# Arginine biosynthesis - Mycolicibacterium phocaicum
KEGG pathway mphu00220
Organism: Mycolicibacterium phocaicum (Prokaryotes > Bacteria > Actinomycetota > Mycolicibacterium)
Genes are placed on KEGG's reference pathway by orthology. The organism may not use every step.
Class: Metabolism > Amino acid metabolism

## Ornithine biosynthesis, glutamate => ornithine (module M00028, complete in this genome)
1. L-Glutamate => N-Acetyl-L-glutamate. Acetyl-CoA + L-Glutamate <=> CoA + N-Acetyl-L-glutamate (R00259, EC 2.3.1.1). Catalysed by amino-acid N-acetyltransferase: MPHO_12790; glutamate N-acetyltransferase / amino-acid N-acetyltransferase: argJ (MPHO_03810); N-acetylglutamate synthase: MPHO_45550.
2. N-Acetyl-L-glutamate => N-Acetyl-L-glutamate 5-phosphate. ATP + N-Acetyl-L-glutamate <=> ADP + N-Acetyl-L-glutamate 5-phosphate (R02649, EC 2.7.2.8). Catalysed by acetylglutamate kinase: argB (MPHO_03820).
3. N-Acetyl-L-glutamate 5-phosphate => N-Acetyl-L-glutamate 5-semialdehyde. N-Acetyl-L-glutamate 5-semialdehyde + Orthophosphate + NADP+ <=> N-Acetyl-L-glutamate 5-phosphate + NADPH + H+ (R03443, EC 1.2.1.38). Catalysed by N-acetyl-gamma-glutamyl-phosphate reductase: argC (MPHO_03800).
4. N-Acetyl-L-glutamate 5-semialdehyde => N-Acetylornithine. N-Acetylornithine + 2-Oxoglutarate <=> N-Acetyl-L-glutamate 5-semialdehyde + L-Glutamate (R02283, EC 2.6.1.11). Catalysed by acetylornithine/N-succinyldiaminopimelate aminotransferase: argD (MPHO_03830).
5. N-Acetylornithine <=> L-Ornithine. N-Acetylornithine + L-Glutamate <=> L-Ornithine + N-Acetyl-L-glutamate (R02282, EC 2.3.1.35). Catalysed by glutamate N-acetyltransferase / amino-acid N-acetyltransferase: argJ.

## Ornithine-ammonia cycle (module M00978, partly present)
1. Ammonia => L-Glutamine. ATP + L-Glutamate + Ammonia <=> ADP + Orthophosphate + L-Glutamine (R00253, EC 6.3.1.2). Catalysed by glutamine synthetase: glnN (MPHO_06810), glnA_1 (MPHO_17930), glnA_2 (MPHO_17990), glnA_3 (MPHO_20170).
2. L-Glutamine => Carbamoyl phosphate. 2 ATP + L-Glutamine + HCO3- + H2O <=> 2 ADP + Orthophosphate + L-Glutamate + Carbamoyl phosphate (R00575, EC 6.3.5.5). Catalysed by carbamoyl-phosphate synthase large subunit: carB (MPHO_10100); carbamoyl-phosphate synthase small subunit: carA (MPHO_10110).
3. Carbamoyl phosphate => L-Citrulline. Reaction R01398. No gene is listed for this step.
4. L-Citrulline => N-(L-Arginino)succinate. Reaction R01954. No gene is listed for this step.
5. N-(L-Arginino)succinate => L-Arginine. N-(L-Arginino)succinate <=> Fumarate + L-Arginine (R01086, EC 4.3.2.1). Catalysed by argininosuccinate lyase: MPHO_03870.
6. L-Arginine => CO2 + Ammonia. L-Arginine + 2 H2O <=> L-Ornithine + CO2 + 2 Ammonia (R13308, EC 3.5.3.27). Catalysed by arginine dihydrolase: MPHO_48360.

## Further reactions
  L-Glutamate <=> Ammonia. L-Glutamate + NAD+ + H2O <=> 2-Oxoglutarate + Ammonia + NADH + H+ (R00243, EC 1.4.1.2). Catalysed by glutamate dehydrogenase: gdh (MPHO_21090).
  L-Glutamate <=> Ammonia. L-Glutamate + NADP+ + H2O <=> 2-Oxoglutarate + Ammonia + NADPH + H+ (R00248, EC 1.4.1.4). Catalysed by glutamate dehydrogenase (NADP+): MPHO_27470.
  L-Glutamine => Ammonia. L-Glutamine + H2O <=> L-Glutamate + Ammonia (R00256, EC 3.5.1.2, 6.3.5.5). Catalysed by carbamoyl-phosphate synthase large subunit: carB; carbamoyl-phosphate synthase small subunit: carA; phosphoribosylformylglycinamidine synthase subunit PurQ / glutaminase: purQ (MPHO_30920).
  Urea <=> Urea-1-carboxylate. ATP + Urea + HCO3- <=> ADP + Orthophosphate + Urea-1-carboxylate (R00774, EC 6.3.4.6). Catalysed by urea/guanidine carboxylase: MPHO_02710.
  Urea-1-carboxylate => CO2. Urea-1-carboxylate + H2O <=> 2 CO2 + 2 Ammonia (R00005, EC 3.5.1.54). Catalysed by allophanate hydrolase: atzF (MPHO_02720), MPHO_34670.
  Urea => Ammonia + HCO3-. Urea + 2 H2O <=> HCO3- + 2 Ammonia (R13420, EC 3.5.1.5). Catalysed by urease subunit alpha: ureC (MPHO_05510); urease subunit beta: ureB (MPHO_05500); urease subunit gamma: ureA (MPHO_05490).
  2-Oxoglutarate => L-Glutamate. L-Alanine + 2-Oxoglutarate <=> Pyruvate + L-Glutamate (R00258, EC 2.6.1.2). Catalysed by alanine-synthesizing transaminase: MPHO_32100.

## Compounds on the reference map, across all species
CO2; Ammonia; L-Glutamate; 2-Oxoglutarate; L-Aspartate; L-Arginine; L-Glutamine; L-Ornithine; Urea; Fumarate; Carbamoyl phosphate; L-Citrulline; N-Acetylornithine; N-Acetyl-L-glutamate; Urea-1-carboxylate; N-Acetyl-L-glutamate 5-semialdehyde; N-(L-Arginino)succinate; N-Acetyl-L-glutamate 5-phosphate; N-Acetyl-L-citrulline; LysW-L-glutamate; LysW-L-glutamyl 5-phosphate; LysW-L-glutamate 5-semialdehyde; LysW-L-ornithine

## Modules complete in this genome
  Ornithine biosynthesis, glutamate => ornithine (M00028)

## Related pathways
  Citrate cycle (TCA cycle); Pyrimidine metabolism; Alanine, aspartate and glutamate metabolism; Arginine and proline metabolism; D-Amino acid metabolism; Nitrogen metabolism
